Organism: Nocardia colli. Proteins placed by automatic annotation (unreviewed entries).

Member: dTDP-4-dehydrorhamnose 3,5-epimerase (EC 5.1.3.13). Genes: rfbC (F3087_11585, A0A5N0EJG5)
  dTDP-4-dehydro-6-deoxy-alpha-D-glucose = dTDP-4-dehydro-beta-L-rhamnose [RHEA:16969]
Other members. Genes: rfbD (F3087_14490, A0A5N0EJP3)

Pathway: dTDP-L-rhamnose biosynthesis (carbohydrate biosynthesis) in Nocardia colli.
